L-phenylalanine biosynthesis in Rhodovulum steppense

Class: Amino-acid biosynthesis. Proteins placed by automatic annotation (unreviewed entries).

Sub-pathway: phenylpyruvate from prephenate
Step 1 of 1: prephenate dehydratase (EC 4.2.1.51). Genes: EV216_11534 (A0A4R1YTH3)
  prephenate + H(+) = 3-phenylpyruvate + CO2 + H2O [RHEA:21648]
